Citric Acid Cycle in Asticcacaulis biprosthecum C19
Subsystem of EMBL GEMs Asticcacaulis biprosthecum C19, a genome-scale metabolic model of Asticcacaulis biprosthecum C19. It holds 10 reactions and 10 genes.
The model file names no subsystems; reactions are grouped by the subsystem or pathway that their identifiers have in BiGG, VMH, KEGG or MetaCyc, so a group may be only a fragment of its pathway.

1. Oxoglutarate dehydrogenase (dihydrolipoamide S-succinyltransferase), EC 2.3.1.61
   CoA + S Succinyldihydrolipoamide → Succinyl-CoA + Dihydrolipoamide  (cytosol)
   Genes: WP_083811457.1

2. Succinyl-CoA synthetase (ADP-forming), EC 6.2.1.5
   ATP + CoA + Succinate ⇌ ADP + Phosphate + Succinyl-CoA  (cytosol)
   Genes: WP_006271267.1 and WP_006271268.1

3. Fumarase, EC 4.2.1.2
   Fumarate + H2O ⇌ L-Malate  (cytosol)
   Genes: WP_006272584.1

4. Malate dehydrogenase, EC 1.1.1.37
   L-Malate + NAD+ ⇌ H+ + NADH + Oxaloacetate  (cytosol)
   Genes: WP_006271394.1

5. Citrate synthase, EC 2.3.3.3
   Acetyl-CoA + H2O + Oxaloacetate → Citrate + CoA + H+  (cytosol)
   Genes: WP_006271412.1 or WP_006274323.1

6. Aconitase, EC 4.2.1.3
   Citrate ⇌ Isocitrate  (cytosol)
   Genes: WP_006271312.1

7. Aconitase (half-reaction B, Isocitrate hydro-lyase), EC 4.2.1.3
   Cis-Aconitate + H2O ⇌ Isocitrate  (cytosol)
   Genes: WP_006271312.1

8. Isocitrate dehydrogenase (NADP), EC 1.1.1.42
   Isocitrate + NADP+ ⇌ 2-Oxoglutarate + CO2 + NADPH  (cytosol)
   Genes: WP_006272990.1

9. Aconitase (half-reaction A, Citrate hydro-lyase), EC 4.2.1.3
   Citrate ⇌ Cis-Aconitate + H2O  (cytosol)
   Genes: WP_006271312.1

10. Citrate lyase, EC 4.1.3.6
   Citrate → Acetate + Oxaloacetate  (cytosol)
   Genes: WP_006271298.1